Valine, leucine and isoleucine degradation - Leptotrichia wadei
KEGG pathway lwd00280
Organism: Leptotrichia wadei (Prokaryotes > Bacteria > Fusobacteriota > Leptotrichia)
Genes are placed on KEGG's reference pathway by orthology. The organism may not use every step.
Only part of this genome's gene assignments is listed here.
Class: Metabolism > Amino acid metabolism

Reactions
L-Leucine <=> 4-Methyl-2-oxopentanoate. L-Leucine + 2-Oxoglutarate <=> 4-Methyl-2-oxopentanoate + L-Glutamate (R01090, EC 2.6.1.42). Catalysed by branched-chain amino acid aminotransferase: JCM16777_0377.
Enzyme N6-(dihydrolipoyl)lysine => Enzyme N6-(lipoyl)lysine. Enzyme N6-(dihydrolipoyl)lysine + NAD+ <=> Enzyme N6-(lipoyl)lysine + NADH + H+ (R07618, EC 1.8.1.4). Catalysed by dihydrolipoyl dehydrogenase: lpdA (JCM16777_0430).
Acetyl-CoA + Acetoacetyl-CoA => (S)-3-Hydroxy-3-methylglutaryl-CoA. (S)-3-Hydroxy-3-methylglutaryl-CoA + CoA <=> Acetyl-CoA + H2O + Acetoacetyl-CoA (R01978, EC 2.3.3.10). Catalysed by hydroxymethylglutaryl-CoA synthase: JCM16777_0980.
L-Valine <=> 3-Methyl-2-oxobutanoic acid. L-Valine + 2-Oxoglutarate <=> 3-Methyl-2-oxobutanoic acid + L-Glutamate (R01214, EC 2.6.1.42). Catalysed by branched-chain amino acid aminotransferase: JCM16777_0377.
L-Isoleucine <=> (S)-3-Methyl-2-oxopentanoic acid. L-Isoleucine + 2-Oxoglutarate <=> (S)-3-Methyl-2-oxopentanoic acid + L-Glutamate (R02199, EC 2.6.1.42). Catalysed by branched-chain amino acid aminotransferase: JCM16777_0377.
